FAD biosynthesis in Corynebacterium pseudotuberculosis C231

Class: Cofactor biosynthesis. Proteins placed by automatic annotation (unreviewed entries).

Sub-pathway: FAD from FMN
Step 1 of 1: FAD synthase (EC 2.7.7.2); riboflavin kinase (EC 2.7.1.26). Genes: CPC231_06425 (D9QB17)
  FMN + ATP + H(+) = FAD + diphosphate [RHEA:17237]
  riboflavin + ATP = FMN + ADP + H(+) [RHEA:14357]
